# Coenzyme metabolism > thiamine pyrophosphate biosynthesis > hydroxymethylpyrimidine diphosphate biosynthesis

Organism: Triticum turgidum
Source: MapMan bin assignment (PLAZA 5.0)

Coenzyme metabolism > thiamine pyrophosphate biosynthesis > hydroxymethylpyrimidine diphosphate biosynthesis > hydroxymethylpyrimidine phosphate synthase (ThiC) (2):
TRITD4Av1G200170 TRITD4Bv1G006530

Coenzyme metabolism > thiamine pyrophosphate biosynthesis > hydroxymethylpyrimidine diphosphate biosynthesis > bifunctional hydroxymethylpyrimidine kinase and thiamine-phosphate diphosphorylase (Th1) (2):
TRITD6Av1G052780, TRITD6Bv1G064880

Coenzyme metabolism > thiamine pyrophosphate biosynthesis > hydroxymethylpyrimidine diphosphate biosynthesis > thiamine monophosphate phosphatase (Th2) (2):
TRITD7Bv1G093890, TRITD7Av1G130000

Identifier: 7.2.1
Parent bin: Coenzyme metabolism > thiamine pyrophosphate biosynthesis
Child terms with annotated genes: Coenzyme metabolism > thiamine pyrophosphate biosynthesis > hydroxymethylpyrimidine diphosphate biosynthesis > hydroxymethylpyrimidine phosphate synthase (ThiC) (2); Coenzyme metabolism > thiamine pyrophosphate biosynthesis > hydroxymethylpyrimidine diphosphate biosynthesis > bifunctional hydroxymethylpyrimidine kinase and thiamine-phosphate diphosphorylase (Th1) (2); Coenzyme metabolism > thiamine pyrophosphate biosynthesis > hydroxymethylpyrimidine diphosphate biosynthesis > thiamine monophosphate phosphatase (Th2) (2)
